# Protein modification > lipidation > Cys-linked prenylation

Organism: Davidia involucrata
Source: MapMan bin assignment (PLAZA 5.0)

Protein modification > lipidation > Cys-linked prenylation > type-I protein prenyltransferase heterodimer (4):
Dinv35060, Dinv31447, Dinv26002, Dinv44196

Protein modification > lipidation > Cys-linked prenylation > farnesyl-L-cysteine lyase (FLCY) (2):
Dinv15529 Dinv24561

Identifier: 18.3.2
Parent bin: Protein modification > lipidation
Child terms with annotated genes: Protein modification > lipidation > Cys-linked prenylation > type-I protein prenyltransferase heterodimer (4); Protein modification > lipidation > Cys-linked prenylation > farnesyl-L-cysteine lyase (FLCY) (2)
